Lipoprotein biosynthesis (N-acyl transfer) in Candidatus Neoehrlichia procyonis str. RAC413

Class: Protein modification. Proteins placed by automatic annotation (unreviewed entries).

Member: apolipoprotein N-acyltransferase (EC 2.3.1.269). Genes: lnt (NLO413_0628, A0A0F3NNA7)
  N-terminal S-1,2-diacyl-sn-glyceryl-L-cysteinyl-[lipoprotein] + a glycerophospholipid = N-acyl-S-1,2-diacyl-sn-glyceryl-L-cysteinyl-[lipoprotein] + a 2-acyl-sn-glycero-3-phospholipid + H(+) [RHEA:48228]
